# Lysine biosynthesis - Cellulomonas xiejunii
KEGG pathway cxie00300
Organism: Cellulomonas xiejunii (Prokaryotes > Bacteria > Actinomycetota > Cellulomonas)
Projected from a reference pathway through KEGG orthologs, so not all of it need apply to this organism.
Class: Metabolism > Amino acid metabolism

[Lysine biosynthesis, succinyl-DAP pathway, aspartate => lysine (module M00016, complete in this genome)]
(1) L-Aspartate => 4-Phospho-L-aspartate. ATP + L-Aspartate <=> ADP + 4-Phospho-L-aspartate (R00480, EC 2.7.2.4). Catalysed by aspartate kinase: NP048_16210.
(2) 4-Phospho-L-aspartate => L-Aspartate 4-semialdehyde. L-Aspartate 4-semialdehyde + Orthophosphate + NADP+ <=> 4-Phospho-L-aspartate + NADPH + H+ (R02291, EC 1.2.1.11). Catalysed by aspartate-semialdehyde dehydrogenase: NP048_16205.
(3) L-Aspartate 4-semialdehyde => (2S,4S)-4-Hydroxy-2,3,4,5-tetrahydrodipicolinate. L-Aspartate 4-semialdehyde + Pyruvate <=> (2S,4S)-4-Hydroxy-2,3,4,5-tetrahydrodipicolinate + H2O (R10147, EC 4.3.3.7). Catalysed by 4-hydroxy-tetrahydrodipicolinate synthase: dapA (NP048_07600).
(4) (2S,4S)-4-Hydroxy-2,3,4,5-tetrahydrodipicolinate => 2,3,4,5-Tetrahydrodipicolinate. 2,3,4,5-Tetrahydrodipicolinate + NAD+ + H2O <=> (2S,4S)-4-Hydroxy-2,3,4,5-tetrahydrodipicolinate + NADH + H+ (R04198, EC 1.17.1.8). Catalysed by 4-hydroxy-tetrahydrodipicolinate reductase: dapB (NP048_07560). Alternatively: 2,3,4,5-Tetrahydrodipicolinate + NADP+ + H2O <=> (2S,4S)-4-Hydroxy-2,3,4,5-tetrahydrodipicolinate + NADPH + H+ (R04199, EC 1.17.1.8). Catalysed by 4-hydroxy-tetrahydrodipicolinate reductase: dapB.
(5) 2,3,4,5-Tetrahydrodipicolinate => N-Succinyl-2-L-amino-6-oxoheptanedioate. Succinyl-CoA + 2,3,4,5-Tetrahydrodipicolinate + H2O <=> CoA + N-Succinyl-2-L-amino-6-oxoheptanedioate (R04365, EC 2.3.1.117). Catalysed by 2,3,4,5-tetrahydropyridine-2,6-dicarboxylate N-succinyltransferase: dapD (NP048_05095).
(6) N-Succinyl-2-L-amino-6-oxoheptanedioate <=> N-Succinyl-LL-2,6-diaminoheptanedioate. N-Succinyl-LL-2,6-diaminoheptanedioate + 2-Oxoglutarate <=> N-Succinyl-2-L-amino-6-oxoheptanedioate + L-Glutamate (R04475, EC 2.6.1.17). Catalysed by acetylornithine/N-succinyldiaminopimelate aminotransferase: NP048_08160; N-succinyldiaminopimelate aminotransferase: NP048_05330.
(7) N-Succinyl-LL-2,6-diaminoheptanedioate => LL-2,6-Diaminoheptanedioate. N-Succinyl-LL-2,6-diaminoheptanedioate + H2O <=> Succinate + LL-2,6-Diaminoheptanedioate (R02734, EC 3.5.1.18). Catalysed by succinyl-diaminopimelate desuccinylase: dapE (NP048_05100).
(8) LL-2,6-Diaminoheptanedioate <=> meso-2,6-Diaminoheptanedioate (R02735, EC 5.1.1.7). Catalysed by diaminopimelate epimerase: dapF (NP048_07745).
(9) meso-2,6-Diaminoheptanedioate => L-Lysine. meso-2,6-Diaminoheptanedioate <=> L-Lysine + CO2 (R00451, EC 4.1.1.20). Catalysed by diaminopimelate decarboxylase: lysA (NP048_05405).

[Further reactions]
* meso-2,6-Diaminoheptanedioate => UDP-N-acetylmuramoyl-L-alanyl-gamma-D-glutamyl-meso-2,6-diaminopimelate. ATP + UDP-N-acetylmuramoyl-L-alanyl-D-glutamate + meso-2,6-Diaminoheptanedioate <=> ADP + Orthophosphate + UDP-N-acetylmuramoyl-L-alanyl-gamma-D-glutamyl-meso-2,6-diaminopimelate (R02788, EC 6.3.2.13). Catalysed by UDP-N-acetylmuramoyl-L-alanyl-D-glutamate--2,6-diaminopimelate ligase: NP048_07900.
* UDP-N-acetylmuramoyl-L-alanyl-gamma-D-glutamyl-meso-2,6-diaminopimelate => UDP-N-acetylmuramoyl-L-alanyl-D-glutamyl-6-carboxy-L-lysyl-D-alanyl-D-alanine. ATP + UDP-N-acetylmuramoyl-L-alanyl-gamma-D-glutamyl-meso-2,6-diaminopimelate + D-Alanyl-D-alanine <=> ADP + Orthophosphate + UDP-N-acetylmuramoyl-L-alanyl-D-glutamyl-6-carboxy-L-lysyl-D-alanyl-D-alanine (R04617, EC 6.3.2.10). Catalysed by UDP-N-acetylmuramoyl-tripeptide--D-alanyl-D-alanine ligase: NP048_07905.
* L-Homoserine <=> L-Aspartate 4-semialdehyde. L-Homoserine + NAD+ <=> L-Aspartate 4-semialdehyde + NADH + H+ (R01773, EC 1.1.1.3). Catalysed by homoserine dehydrogenase: NP048_05420.
* L-Homoserine <=> L-Aspartate 4-semialdehyde. L-Homoserine + NADP+ <=> L-Aspartate 4-semialdehyde + NADPH + H+ (R01775, EC 1.1.1.3). Catalysed by homoserine dehydrogenase: NP048_05420.

[Modules complete in this genome]
* Lysine biosynthesis, succinyl-DAP pathway, aspartate => lysine (M00016)
